Organism: Flavisphingopyxis soli. Proteins placed by automatic annotation (unreviewed entries).

Sub-pathway: L-glutamate 5-semialdehyde from L-glutamate
Step 1 of 2: glutamate 5-kinase (EC 2.7.2.11). Genes: proB (FSZ31_08030, A0A5C6UB24)
  L-glutamate + ATP = L-glutamyl 5-phosphate + ADP [RHEA:14877]
Step 2 of 2: glutamate-5-semialdehyde dehydrogenase (EC 1.2.1.41). Genes: proA (FSZ31_08025, A0A5C6U9V7)
  L-glutamate 5-semialdehyde + phosphate + NADP(+) = L-glutamyl 5-phosphate + NADPH + H(+) [RHEA:19541]

Sub-pathway: L-proline from L-glutamate 5-semialdehyde
Step 1 of 1: pyrroline-5-carboxylate reductase (EC 1.5.1.2). Genes: proC (FSZ31_12340, A0A5C6U4E9)
  L-proline + NAD(+) = (S)-1-pyrroline-5-carboxylate + NADH + 2 H(+) [RHEA:14105]
  L-proline + NADP(+) = (S)-1-pyrroline-5-carboxylate + NADPH + 2 H(+) [RHEA:14109]

Pathway: L-proline biosynthesis (amino-acid biosynthesis) in Flavisphingopyxis soli.
